UMP biosynthesis via salvage pathway in Calocera viscosa TUFC12733

Class: Pyrimidine metabolism. Proteins placed by automatic annotation (unreviewed entries).

Sub-pathway: UMP from uridine
Step 1 of 1: uridine/cytidine kinase (EC 2.7.1.48). Genes: CALVIDRAFT_481092 (A0A167MGU3)
  cytidine + ATP = CMP + ADP + H(+) [RHEA:24674]
  uridine + ATP = UMP + ADP + H(+) [RHEA:16825]

Not placed at a step:
Other members. Genes: CALVIDRAFT_561354 (A0A167Q7J1)
